A KEGG organism pathway
Organism: Micrococcus sp. KBS0714 (Prokaryotes > Bacteria > Actinomycetota > Micrococcus)
Derived from the reference map by orthology, which does not show that the pathway is active here.

[Reaction sequence 1]
1. Pyruvate + Thiamin diphosphate => 2-(alpha-Hydroxyethyl)thiamine diphosphate. Pyruvate + Thiamin diphosphate <=> 2-(alpha-Hydroxyethyl)thiamine diphosphate + CO2 (R00014, EC 1.2.4.1). Catalysed by pyruvate dehydrogenase E1 component: aceE (B1A86_00004605).
2. 2-(alpha-Hydroxyethyl)thiamine diphosphate + Enzyme N6-(lipoyl)lysine <=> [Dihydrolipoyllysine-residue acetyltransferase] S-acetyldihydrolipoyllysine + Thiamin diphosphate (R03270, EC 1.2.4.1). Catalysed by pyruvate dehydrogenase E1 component: aceE.
3. [Dihydrolipoyllysine-residue acetyltransferase] S-acetyldihydrolipoyllysine => Acetyl-CoA + Enzyme N6-(dihydrolipoyl)lysine. Acetyl-CoA + Enzyme N6-(dihydrolipoyl)lysine <=> CoA + [Dihydrolipoyllysine-residue acetyltransferase] S-acetyldihydrolipoyllysine (R02569, EC 2.3.1.12). Catalysed by pyruvate dehydrogenase E2 component (dihydrolipoyllysine-residue acetyltransferase): sucB (B1A86_00006620).
Alternative to steps 1-3: Pyruvate => Acetyl-CoA. Pyruvate + CoA + NAD+ <=> Acetyl-CoA + CO2 + NADH + H+ (R00209, EC 1.2.1.104). Catalysed by pyruvate dehydrogenase E1 component: aceE; dihydrolipoyl dehydrogenase: lpdA (B1A86_00006615); pyruvate dehydrogenase E2 component (dihydrolipoyllysine-residue acetyltransferase): sucB.
4. Enzyme N6-(dihydrolipoyl)lysine <=> Enzyme N6-(lipoyl)lysine. Enzyme N6-(dihydrolipoyl)lysine + NAD+ <=> Enzyme N6-(lipoyl)lysine + NADH + H+ (R07618, EC 1.8.1.4). Catalysed by dihydrolipoyl dehydrogenase: lpdA.

[Reaction sequence 2]
1. Octanoyl-[acp] => [Lipoyl-carrier protein E2]-N6-octanoyl-L-lysine. Octanoyl-[acp] + Lipoyl-carrier protein E2 <=> [Lipoyl-carrier protein E2]-N6-octanoyl-L-lysine + Acyl-carrier protein (R12427, EC 2.3.1.181). Catalysed by lipoyl(octanoyl) transferase: lipB (B1A86_00006635).
2. [Lipoyl-carrier protein E2]-N6-octanoyl-L-lysine => Enzyme N6-(dihydrolipoyl)lysine. [Lipoyl-carrier protein E2]-N6-octanoyl-L-lysine + [Fe-S] cluster scaffold protein carrying a [4Fe-4S]2+ cluster + 2 S-Adenosyl-L-methionine + 2 Reduced [2Fe-2S] ferredoxin + 8 H+ <=> Enzyme N6-(dihydrolipoyl)lysine + [Fe-S] cluster scaffold protein + 2 Hydrogen sulfide + 4 Fe2+ + 2 L-Methionine + 2 5'-Deoxyadenosine + 2 Oxidized [2Fe-2S] ferredoxin (R12423, EC 2.8.1.8). Catalysed by lipoyl synthase: lipA (B1A86_00006640).
3. From the substrate of step 1: Octanoyl-[acp] => [Glycine cleavage system H]-N6-octanoyl-L-lysine. Octanoyl-[acp] + Glycine cleavage system H <=> [Glycine cleavage system H]-N6-octanoyl-L-lysine + Acyl-carrier protein (R12428, EC 2.3.1.181). Catalysed by lipoyl(octanoyl) transferase: lipB.
4. [Glycine cleavage system H]-N6-octanoyl-L-lysine => Dihydrolipoylprotein. [Glycine cleavage system H]-N6-octanoyl-L-lysine + [Fe-S] cluster scaffold protein carrying a [4Fe-4S]2+ cluster + 2 S-Adenosyl-L-methionine + 2 Reduced [2Fe-2S] ferredoxin + 8 H+ <=> Dihydrolipoylprotein + [Fe-S] cluster scaffold protein + 2 Hydrogen sulfide + 4 Fe2+ + 2 L-Methionine + 2 5'-Deoxyadenosine + 2 Oxidized [2Fe-2S] ferredoxin (R12424, EC 2.8.1.8). Catalysed by lipoyl synthase: lipA.

[Reaction sequence 3]
1. Glycine + Lipoylprotein <=> [Protein]-S8-aminomethyldihydrolipoyllysine + CO2 (R03425, EC 1.4.4.2). Catalysed by glycine cleavage system P protein (glycine dehydrogenase): gcvP (B1A86_00001260).
2. [Protein]-S8-aminomethyldihydrolipoyllysine + Tetrahydrofolate <=> Dihydrolipoylprotein + 5,10-Methylenetetrahydrofolate + Ammonia (R04125, EC 2.1.2.10). Catalysed by glycine cleavage system T protein (aminomethyltransferase): gcvT (B1A86_00001265).
3. Dihydrolipoylprotein <=> Lipoylprotein. Dihydrolipoylprotein + NAD+ <=> Lipoylprotein + NADH + H+ (R03815, EC 1.8.1.4). Catalysed by dihydrolipoyl dehydrogenase: lpdA.
4. From the substrate of step 2: Glycine + Tetrahydrofolate => Ammonia + 5,10-Methylenetetrahydrofolate. Glycine + Tetrahydrofolate + NAD+ <=> 5,10-Methylenetetrahydrofolate + Ammonia + CO2 + NADH + H+ (R01221, EC 1.4.1.27). Catalysed by glycine cleavage system P protein (glycine dehydrogenase): gcvP; dihydrolipoyl dehydrogenase: lpdA; glycine cleavage system T protein (aminomethyltransferase): gcvT; glycine cleavage system H protein: gcvH (B1A86_00006890).

[Further reactions]
Dihydrolipoylprotein => Enzyme N6-(dihydrolipoyl)lysine. Dihydrolipoylprotein + Lipoyl-carrier protein E2 <=> Glycine cleavage system H + Enzyme N6-(dihydrolipoyl)lysine (R12432, EC 2.3.1.204). Catalysed by lipoyl-[GcvH]:protein N-lipoyltransferase: B1A86_00005155.
Links Enzyme N6-(dihydrolipoyl)lysine + 2-Methylpropanoyl-CoA and [Dihydrolipoyllysine-residue (2-methylpropanoyl)transferase] S-(2-methylpropanoyl)dihydrolipoyllysine. 2-Methylpropanoyl-CoA + Enzyme N6-(dihydrolipoyl)lysine <=> CoA + [Dihydrolipoyllysine-residue (2-methylpropanoyl)transferase] S-(2-methylpropanoyl)dihydrolipoyllysine (R02662, EC 2.3.1.168). Catalysed by 2-oxoisovalerate dehydrogenase E2 component (dihydrolipoyl transacylase): B1A86_00008880, B1A86_00003300.
Links Enzyme N6-(dihydrolipoyl)lysine + (S)-2-Methylbutanoyl-CoA and [Dihydrolipoyllysine-residue (2-methylpropanoyl)transferase] S-(2-methylbutanoyl)dihydrolipoyllysine. (S)-2-Methylbutanoyl-CoA + Enzyme N6-(dihydrolipoyl)lysine <=> CoA + [Dihydrolipoyllysine-residue (2-methylpropanoyl)transferase] S-(2-methylbutanoyl)dihydrolipoyllysine (R03174, EC 2.3.1.168). Catalysed by 2-oxoisovalerate dehydrogenase E2 component (dihydrolipoyl transacylase): B1A86_00008880, B1A86_00003300.
Links Enzyme N6-(dihydrolipoyl)lysine + 3-Methylbutanoyl-CoA and [Dihydrolipoyllysine-residue (2-methylpropanoyl)transferase] S-(3-methylbutanoyl)dihydrolipoyllysine. 3-Methylbutanoyl-CoA + Enzyme N6-(dihydrolipoyl)lysine <=> CoA + [Dihydrolipoyllysine-residue (2-methylpropanoyl)transferase] S-(3-methylbutanoyl)dihydrolipoyllysine (R04097, EC 2.3.1.168). Catalysed by 2-oxoisovalerate dehydrogenase E2 component (dihydrolipoyl transacylase): B1A86_00008880, B1A86_00003300.
2-Oxoglutarate + Thiamin diphosphate => 3-Carboxy-1-hydroxypropyl-ThPP. 2-Oxoglutarate + Thiamin diphosphate <=> 3-Carboxy-1-hydroxypropyl-ThPP + CO2 (R00621, EC 1.2.4.2). Catalysed by multifunctional 2-oxoglutarate metabolism enzyme: B1A86_00003775.
3-Carboxy-1-hydroxypropyl-ThPP + Enzyme N6-(lipoyl)lysine <=> [Dihydrolipoyllysine-residue succinyltransferase] S-succinyldihydrolipoyllysine + Thiamin diphosphate (R03316, EC 1.2.4.2). Catalysed by multifunctional 2-oxoglutarate metabolism enzyme: B1A86_00003775.
Links Thiamin diphosphate + 3-Methyl-2-oxobutanoic acid and 2-Methyl-1-hydroxypropyl-ThPP. 3-Methyl-2-oxobutanoic acid + Thiamin diphosphate <=> 2-Methyl-1-hydroxypropyl-ThPP + CO2 (R07599, EC 1.2.4.4). Catalysed by 2-oxoisovalerate dehydrogenase E1 component subunit alpha: pdhA (B1A86_00003290), B1A86_00008890; 2-oxoisovalerate dehydrogenase E1 component subunit beta: B1A86_00008885, B1A86_00003295.
Links 2-Methyl-1-hydroxypropyl-ThPP + Enzyme N6-(lipoyl)lysine and Thiamin diphosphate + [Dihydrolipoyllysine-residue (2-methylpropanoyl)transferase] S-(2-methylpropanoyl)dihydrolipoyllysine. 2-Methyl-1-hydroxypropyl-ThPP + Enzyme N6-(lipoyl)lysine <=> [Dihydrolipoyllysine-residue (2-methylpropanoyl)transferase] S-(2-methylpropanoyl)dihydrolipoyllysine + Thiamin diphosphate (R07600, EC 1.2.4.4). Catalysed by 2-oxoisovalerate dehydrogenase E1 component subunit alpha: pdhA, B1A86_00008890; 2-oxoisovalerate dehydrogenase E1 component subunit beta: B1A86_00008885, B1A86_00003295.
Links Thiamin diphosphate + 4-Methyl-2-oxopentanoate and 3-Methyl-1-hydroxybutyl-ThPP. 4-Methyl-2-oxopentanoate + Thiamin diphosphate <=> 3-Methyl-1-hydroxybutyl-ThPP + CO2 (R07601, EC 1.2.4.4). Catalysed by 2-oxoisovalerate dehydrogenase E1 component subunit alpha: pdhA, B1A86_00008890; 2-oxoisovalerate dehydrogenase E1 component subunit beta: B1A86_00008885, B1A86_00003295.
Links 3-Methyl-1-hydroxybutyl-ThPP + Enzyme N6-(lipoyl)lysine and Thiamin diphosphate + [Dihydrolipoyllysine-residue (2-methylpropanoyl)transferase] S-(3-methylbutanoyl)dihydrolipoyllysine. 3-Methyl-1-hydroxybutyl-ThPP + Enzyme N6-(lipoyl)lysine <=> [Dihydrolipoyllysine-residue (2-methylpropanoyl)transferase] S-(3-methylbutanoyl)dihydrolipoyllysine + Thiamin diphosphate (R07602, EC 1.2.4.4). Catalysed by 2-oxoisovalerate dehydrogenase E1 component subunit alpha: pdhA, B1A86_00008890; 2-oxoisovalerate dehydrogenase E1 component subunit beta: B1A86_00008885, B1A86_00003295.
Links Thiamin diphosphate + (S)-3-Methyl-2-oxopentanoic acid and 2-Methyl-1-hydroxybutyl-ThPP. (S)-3-Methyl-2-oxopentanoic acid + Thiamin diphosphate <=> 2-Methyl-1-hydroxybutyl-ThPP + CO2 (R07603, EC 1.2.4.4). Catalysed by 2-oxoisovalerate dehydrogenase E1 component subunit alpha: pdhA, B1A86_00008890; 2-oxoisovalerate dehydrogenase E1 component subunit beta: B1A86_00008885, B1A86_00003295.
Links 2-Methyl-1-hydroxybutyl-ThPP + Enzyme N6-(lipoyl)lysine and Thiamin diphosphate + [Dihydrolipoyllysine-residue (2-methylpropanoyl)transferase] S-(2-methylbutanoyl)dihydrolipoyllysine. 2-Methyl-1-hydroxybutyl-ThPP + Enzyme N6-(lipoyl)lysine <=> [Dihydrolipoyllysine-residue (2-methylpropanoyl)transferase] S-(2-methylbutanoyl)dihydrolipoyllysine + Thiamin diphosphate (R07604, EC 1.2.4.4). Catalysed by 2-oxoisovalerate dehydrogenase E1 component subunit alpha: pdhA, B1A86_00008890; 2-oxoisovalerate dehydrogenase E1 component subunit beta: B1A86_00008885, B1A86_00003295.
[Dihydrolipoyllysine-residue succinyltransferase] S-succinyldihydrolipoyllysine => Succinyl-CoA + Enzyme N6-(dihydrolipoyl)lysine. Succinyl-CoA + Enzyme N6-(dihydrolipoyl)lysine <=> CoA + [Dihydrolipoyllysine-residue succinyltransferase] S-succinyldihydrolipoyllysine (R02570, EC 2.3.1.61). Catalysed by multifunctional 2-oxoglutarate metabolism enzyme: B1A86_00003775.
(R)-Lipoate => Lipoyl-AMP. ATP + (R)-Lipoate <=> Diphosphate + Lipoyl-AMP (R07770, EC 6.3.1.20). Catalysed by lipoate---protein ligase: B1A86_00005755.
Octanoic acid => [Lipoyl-carrier protein E2]-N6-octanoyl-L-lysine. ATP + Octanoic acid + Lipoyl-carrier protein E2 <=> [Lipoyl-carrier protein E2]-N6-octanoyl-L-lysine + AMP + Diphosphate (R12429, EC 6.3.1.20). Catalysed by lipoate---protein ligase: B1A86_00005755.
(R)-Lipoate => Lipoylprotein. ATP + (R)-Lipoate + Glycine cleavage system H <=> Lipoylprotein + AMP + Diphosphate (R12433, EC 6.3.1.20). Catalysed by lipoate---protein ligase: B1A86_00005755.
Dihydrolipoate => Dihydrolipoyl-AMP. ATP + Dihydrolipoate <=> Dihydrolipoyl-AMP + Diphosphate (R12434). Catalysed by lipoate---protein ligase: B1A86_00005755.
(R)-Lipoate => Enzyme N6-(lipoyl)lysine. ATP + (R)-Lipoate + Lipoyl-carrier protein E2 <=> Enzyme N6-(lipoyl)lysine + AMP + Diphosphate (R12449, EC 6.3.1.20). Catalysed by lipoate---protein ligase: B1A86_00005755.

The pathway described above: Lipoic acid metabolism - Micrococcus sp. KBS0714
KEGG pathway mick00785
Class: Metabolism > Metabolism of cofactors and vitamins

[Modules complete in this genome]
Glycine cleavage system (M00621)
Pyruvate oxidation, pyruvate => acetyl-CoA (M00307)
Lipoic acid biosynthesis, plants and bacteria, octanoyl-ACP => dihydrolipoyl-E2/H (M00881)
